Organism: Roseivivax isoporae LMG 25204. Proteins placed by automatic annotation (unreviewed entries).

Sub-pathway: dUMP from dCTP (dUTP route)
Step 2 of 2: dUTP diphosphatase (EC 3.6.1.23). Genes: dut (RISW2_18125, X7FBF0)
  dUTP + H2O = dUMP + diphosphate + H(+) [RHEA:10248]

Pathway: dUMP biosynthesis (pyrimidine metabolism) in Roseivivax isoporae LMG 25204.
